Carbohydrate-active enzymes of one genome, by CAZy family (locus or protein name [GenBank protein]).
Glycoside Hydrolases (GH) in 113 proteins; GlycosylTransferases (GT) in 102 proteins; Carbohydrate Esterases (CE) in 14 proteins; Auxiliary Activitys (AA) in 4 proteins; Carbohydrate-Binding Modules (CBM) in 64 proteins

GH1
  KRMM14A1004_18470 [BFU43610.1]
  KRMM14A1004_03240 [BFU42087.1]
  KRMM14A1004_32570 [BFU45020.1]
GH2
  KRMM14A1004_23420 [BFU44105.1]
  KRMM14A1004_10210 [BFU42784.1]
GH3
  KRMM14A1004_15620 [BFU43325.1]
  KRMM14A1004_30160 [BFU44779.1]
  KRMM14A1004_37020 [BFU45465.1]
  KRMM14A1004_19420 [BFU43705.1]
  KRMM14A1004_45080 [BFU46271.1]
  KRMM14A1004_20640 [BFU43827.1]
  KRMM14A1004_09890 [BFU42752.1]
  KRMM14A1004_46250 [BFU46388.1]
  KRMM14A1004_36160 [BFU45379.1]
GH4
  KRMM14A1004_02220 [BFU41985.1]
GH5
  KRMM14A1004_48610 [BFU46624.1]
  KRMM14A1004_54300 [BFU47193.1]
GH6
  KRMM14A1004_31580 [BFU44921.1]
GH10+CBM2
  KRMM14A1004_36980 [BFU45461.1]
GH12+CBM2
  KRMM14A1004_37210 [BFU45484.1]
GH13
  KRMM14A1004_47900 [BFU46553.1]
  KRMM14A1004_17260 [BFU43489.1]
  KRMM14A1004_23610 [BFU44124.1]
  KRMM14A1004_23580 (GlgB) [BFU44121.1]
  KRMM14A1004_19070 (TreY) [BFU43670.1]
  KRMM14A1004_16990 [BFU43462.1]
  KRMM14A1004_14800 [BFU43243.1]
  KRMM14A1004_19080 (TreZ) [BFU43671.1]
  KRMM14A1004_08390 [BFU42602.1]
  KRMM14A1004_23600 (TreS) [BFU44123.1]
GH13+CBM20
  KRMM14A1004_26780 [BFU44441.1]
GH13+CBM41+CBM41+CBM48+GH13
  KRMM14A1004_29200 (PulA) [BFU44683.1]
GH15
  KRMM14A1004_14890 [BFU43252.1]
  KRMM14A1004_13810 [BFU43144.1]
GH16
  KRMM14A1004_36750 [BFU45438.1]
  KRMM14A1004_16930 [BFU43456.1]
  KRMM14A1004_34210 [BFU45184.1]
GH16+CBM13
  KRMM14A1004_07600 [BFU42523.1]
GH16+CBM6
  KRMM14A1004_08360 [BFU42599.1]
GH18
  KRMM14A1004_44590 [BFU46222.1]
GH20
  KRMM14A1004_48040 [BFU46567.1]
  KRMM14A1004_42280 (fragment) [BFU45991.1]
GH23
  KRMM14A1004_03550 [BFU42118.1]
GH25
  KRMM14A1004_15470 [BFU43310.1]
GH26
  KRMM14A1004_51800 [BFU46943.1]
  KRMM14A1004_34500 [BFU45213.1]
  KRMM14A1004_60140 [BFU47777.1]
  KRMM14A1004_20150 [BFU43778.1]
  KRMM14A1004_51880 [BFU46951.1]
  KRMM14A1004_40440 [BFU45807.1]
  KRMM14A1004_25970 [BFU44360.1]
  KRMM14A1004_17240 [BFU43487.1]
  KRMM14A1004_60250 [BFU47788.1]
  KRMM14A1004_32870 [BFU45050.1]
  KRMM14A1004_51580 [BFU46921.1]
  KRMM14A1004_39380 [BFU45701.1]
GH30+CBM13
  KRMM14A1004_61050 [BFU47868.1]
GH30+CBM6
  KRMM14A1004_54410 [BFU47204.1]
GH39
  KRMM14A1004_56390 [BFU47402.1]
GH46
  KRMM14A1004_02270 (CsnA) [BFU41990.1]
GH54+CBM13+CBM13
  KRMM14A1004_36090 [BFU45372.1]
GH55
  KRMM14A1004_47150 [BFU46478.1]
GH64
  KRMM14A1004_18140 [BFU43577.1]
GH64+CBM13
  KRMM14A1004_57480 [BFU47511.1]
GH65
  KRMM14A1004_27460 [BFU44509.1]
  KRMM14A1004_55550 [BFU47318.1]
GH73
  KRMM14A1004_23650 [BFU44128.1]
GH77
  KRMM14A1004_13630 (Malq_2) [BFU43126.1]
  KRMM14A1004_07570 (Malq_1) [BFU42520.1]
GH81
  KRMM14A1004_14050 [BFU43168.1]
  KRMM14A1004_26230 [BFU44386.1]
GH92
  KRMM14A1004_57810 [BFU47544.1]
GH92+CBM13
  KRMM14A1004_22340 [BFU43997.1]
GH92+CBM32+GH92
  KRMM14A1004_54750 [BFU47238.1]
GH128
  KRMM14A1004_18660 [BFU43629.1]
GH133
  KRMM14A1004_19050 [BFU43668.1]
  KRMM14A1004_40410 [BFU45804.1]
GH173
  KRMM14A1004_28790 (fragment) [BFU44642.1]
GH176
  KRMM14A1004_44770 [BFU46240.1]
  KRMM14A1004_14900 [BFU43253.1]
GH183
  KRMM14A1004_38180 [BFU45581.1]
GH184
  KRMM14A1004_46340 [BFU46397.1]
  KRMM14A1004_59590 [BFU47722.1]
  KRMM14A1004_21990 [BFU43962.1]
  KRMM14A1004_01740 [BFU41937.1]
GHnc
  KRMM14A1004_18130 [BFU43576.1]
  KRMM14A1004_14790 [BFU43242.1]
  KRMM14A1004_04150 [BFU42178.1]
  KRMM14A1004_41620 [BFU45925.1]
  KRMM14A1004_40400 [BFU45803.1]
GHnc+CBM50
  KRMM14A1004_21910 (RpfA) [BFU43954.1]
GT1
  KRMM14A1004_09380 [BFU42701.1]
  KRMM14A1004_09460 [BFU42709.1]
  KRMM14A1004_09350 [BFU42698.1]
  KRMM14A1004_09510 [BFU42714.1]
  KRMM14A1004_16840 (fragment) [BFU43447.1]
  KRMM14A1004_32020 [BFU44965.1]
  KRMM14A1004_09370 [BFU42700.1]
  KRMM14A1004_09390 [BFU42702.1]
GT2
  KRMM14A1004_26250 [BFU44388.1]
  KRMM14A1004_18680 [BFU43631.1]
  KRMM14A1004_27800 [BFU44543.1]
  KRMM14A1004_05460 [BFU42309.1]
  KRMM14A1004_16870 [BFU43450.1]
  KRMM14A1004_26000 [BFU44363.1]
  KRMM14A1004_28940 [BFU44657.1]
  KRMM14A1004_54210 [BFU47184.1]
  KRMM14A1004_05480 [BFU42311.1]
  KRMM14A1004_51950 [BFU46958.1]
  KRMM14A1004_54180 [BFU47181.1]
  KRMM14A1004_36100 [BFU45373.1]
  KRMM14A1004_61570 [BFU47920.1]
  KRMM14A1004_57510 [BFU47514.1]
  KRMM14A1004_10930 [BFU42856.1]
  KRMM14A1004_19000 [BFU43663.1]
  KRMM14A1004_37500 [BFU45513.1]
  KRMM14A1004_10980 [BFU42861.1]
  KRMM14A1004_29530 [BFU44716.1]
  KRMM14A1004_26010 [BFU44364.1]
  KRMM14A1004_33780 [BFU45141.1]
  KRMM14A1004_54890 [BFU47252.1]
  KRMM14A1004_29580 [BFU44721.1]
  KRMM14A1004_01300 [BFU41893.1]
  KRMM14A1004_29610 [BFU44724.1]
  KRMM14A1004_36110 [BFU45374.1]
  KRMM14A1004_55030 [BFU47266.1]
  KRMM14A1004_14020 (fragment) [BFU43165.1]
  KRMM14A1004_34180 [BFU45181.1]
  KRMM14A1004_18980 [BFU43661.1]
  KRMM14A1004_46650 (ArnC) [BFU46428.1]
  KRMM14A1004_29460 [BFU44709.1]
  KRMM14A1004_43140 [BFU46077.1]
  KRMM14A1004_26020 [BFU44365.1]
  KRMM14A1004_57050 [BFU47468.1]
GT4
  KRMM14A1004_10760 [BFU42839.1]
  KRMM14A1004_19040 [BFU43667.1]
  KRMM14A1004_25740 (GlgA) [BFU44337.1]
  KRMM14A1004_30330 [BFU44796.1]
  KRMM14A1004_48350 [BFU46598.1]
  KRMM14A1004_41000 [BFU45863.1]
  KRMM14A1004_27480 [BFU44511.1]
  KRMM14A1004_06750 [BFU42438.1]
  KRMM14A1004_33750 [BFU45138.1]
  KRMM14A1004_03840 (MshA) [BFU42147.1]
  KRMM14A1004_30440 [BFU44807.1]
  KRMM14A1004_43500 [BFU46113.1]
  KRMM14A1004_58500 [BFU47613.1]
  KRMM14A1004_13920 [BFU43155.1]
  KRMM14A1004_06800 [BFU42443.1]
  KRMM14A1004_19380 [BFU43701.1]
  KRMM14A1004_10960 [BFU42859.1]
  KRMM14A1004_26900 [BFU44453.1]
  KRMM14A1004_29470 [BFU44710.1]
  KRMM14A1004_29570 [BFU44720.1]
  KRMM14A1004_49640 [BFU46727.1]
  KRMM14A1004_05450 [BFU42308.1]
  KRMM14A1004_21050 [BFU43868.1]
  KRMM14A1004_30320 [BFU44795.1]
  KRMM14A1004_29620 [BFU44725.1]
  KRMM14A1004_19620 [BFU43725.1]
  KRMM14A1004_61440 [BFU47907.1]
  KRMM14A1004_33760 [BFU45139.1]
  KRMM14A1004_27450 [BFU44508.1]
  KRMM14A1004_35780 [BFU45341.1]
  KRMM14A1004_06720 [BFU42435.1]
  KRMM14A1004_50850 [BFU46848.1]
GT4+GTnc
  KRMM14A1004_48360 [BFU46599.1]
GT9
  KRMM14A1004_27090 [BFU44472.1]
  KRMM14A1004_33770 [BFU45140.1]
  KRMM14A1004_33720 [BFU45135.1]
GT20
  KRMM14A1004_47420 [BFU46505.1]
  KRMM14A1004_43410 [BFU46104.1]
GT26
  KRMM14A1004_51930 [BFU46956.1]
  KRMM14A1004_63030 [BFU48066.1]
GT28
  KRMM14A1004_39310 [BFU45694.1]
  KRMM14A1004_42590 (MurG) [BFU46022.1]
  KRMM14A1004_60330 (fragment) [BFU47796.1]
GT35
  KRMM14A1004_34460 [BFU45209.1]
GT39
  KRMM14A1004_04760 [BFU42239.1]
GT51
  KRMM14A1004_62250 [BFU47988.1]
  KRMM14A1004_01380 [BFU41901.1]
  KRMM14A1004_37980 [BFU45561.1]
  KRMM14A1004_22530 [BFU44016.1]
  KRMM14A1004_47460 [BFU46509.1]
GT51+CE4
  KRMM14A1004_48130 [BFU46576.1]
GT87
  KRMM14A1004_62070 (fragment) [BFU47970.1]
  KRMM14A1004_34610 [BFU45224.1]
GT119
  KRMM14A1004_63080 [BFU48071.1]
  KRMM14A1004_42600 (FtsW) [BFU46023.1]
GTnc
  KRMM14A1004_10730 [BFU42836.1]
  KRMM14A1004_55140 (PseG) [BFU47277.1]
  KRMM14A1004_37840 [BFU45547.1]
CE1
  KRMM14A1004_13990 [BFU43162.1]
CE1+CBM2
  KRMM14A1004_36970 [BFU45460.1]
CE3
  KRMM14A1004_30970 [BFU44860.1]
  KRMM14A1004_08620 [BFU42625.1]
CE4
  KRMM14A1004_60340 [BFU47797.1]
  KRMM14A1004_29280 [BFU44691.1]
  KRMM14A1004_39320 [BFU45695.1]
  KRMM14A1004_40330 [BFU45796.1]
  KRMM14A1004_50760 [BFU46839.1]
  KRMM14A1004_08350 [BFU42598.1]
CE9
  KRMM14A1004_02680 (NagA) [BFU42031.1]
CE14
  KRMM14A1004_06530 (MshB) [BFU42416.1]
  KRMM14A1004_51080 (McA) [BFU46871.1]
AA10
  KRMM14A1004_25690 [BFU44332.1]
AA10+CBM12
  KRMM14A1004_22930 [BFU44056.1]
  KRMM14A1004_25340 [BFU44297.1]
AA10+CBM2
  KRMM14A1004_26580 [BFU44421.1]
CBM2
  KRMM14A1004_37320 [BFU45495.1]
  KRMM14A1004_53980 [BFU47161.1]
  KRMM14A1004_19330 [BFU43696.1]
  KRMM14A1004_19880 (fragment) [BFU43751.1]
CBM2+GH18
  KRMM14A1004_22950 [BFU44058.1]
  KRMM14A1004_08210 [BFU42584.1]
  KRMM14A1004_00550 [BFU41818.1]
CBM2+GH48
  KRMM14A1004_26570 [BFU44420.1]
CBM2+GH5
  KRMM14A1004_21090 [BFU43872.1]
CBM2+GH6
  KRMM14A1004_23440 [BFU44107.1]
CBM2+GH64
  KRMM14A1004_17010 [BFU43464.1]
CBM5+GH18
  KRMM14A1004_08380 [BFU42601.1]
  KRMM14A1004_08370 [BFU42600.1]
  KRMM14A1004_43320 [BFU46095.1]
CBM12
  KRMM14A1004_07610 [BFU42524.1]
CBM12+GH18
  KRMM14A1004_27900 [BFU44553.1]
CBM13
  KRMM14A1004_15420 [BFU43305.1]
  KRMM14A1004_36150 [BFU45378.1]
  KRMM14A1004_38680 [BFU45631.1]
  KRMM14A1004_26510 [BFU44414.1]
  KRMM14A1004_16690 [BFU43432.1]
  KRMM14A1004_19540 [BFU43717.1]
CBM13+CBM13
  KRMM14A1004_37140 [BFU45477.1]
  KRMM14A1004_07050 [BFU42468.1]
  KRMM14A1004_37720 [BFU45535.1]
CBM20
  KRMM14A1004_14030 [BFU43166.1]
CBM32
  KRMM14A1004_32600 [BFU45023.1]
  KRMM14A1004_37690 [BFU45532.1]
CBM32+CBM32+GH87
  KRMM14A1004_17250 [BFU43488.1]
CBM32+GH55
  KRMM14A1004_37220 [BFU45485.1]
CBM32+GH92+CBMnc
  KRMM14A1004_16650 [BFU43428.1]
CBM35+CBM35+GH31
  KRMM14A1004_00850 [BFU41848.1]
CBM42
  KRMM14A1004_23190 [BFU44082.1]
CBM48+GH13
  KRMM14A1004_19060 (Glgx_1) [BFU43669.1]
  KRMM14A1004_36260 (Glgx_2) [BFU45389.1]
  KRMM14A1004_40320 (Glgx_3) [BFU45795.1]
  KRMM14A1004_58520 (Glgx_4) [BFU47615.1]
CBM50
  KRMM14A1004_59390 [BFU47702.1]
  KRMM14A1004_56900 [BFU47453.1]
  KRMM14A1004_25160 [BFU44279.1]
CBM63
  KRMM14A1004_49550 [BFU46718.1]
CBMnc
  KRMM14A1004_12850 [BFU43048.1]
CBMnc+GH26
  KRMM14A1004_29960 [BFU44759.1]
  KRMM14A1004_27820 [BFU44545.1]
  KRMM14A1004_03810 [BFU42144.1]

Name of this entry: Krasilnikovia sp. MM14-A1004.